Glycine biosynthesis in Blastopirellula retiformator

Class: Amino-acid biosynthesis. Proteins placed by automatic annotation (unreviewed entries).

Sub-pathway: glycine from L-serine
Step 1 of 1: glycine hydroxymethyltransferase (EC 2.1.2.1). Genes: glyA (Enr8_24350, A0A5C5V3N2)
  (6R)-5,10-methylene-5,6,7,8-tetrahydrofolate + glycine + H2O = (6S)-5,6,7,8-tetrahydrofolate + L-serine [RHEA:15481]
